Organism: Oryza sativa ssp. japonica
Source: MapMan bin assignment (PLAZA 5.0)

Genes assigned to this bin (1):
- LOC4329627 (exosome complex component RRP45A)

MapMan bin: RNA processing > RNA surveillance > exosome complex > EXO9 core complex > component RRP45
Identifier: 16.4.1.1.5
Parent bin: RNA processing > RNA surveillance > exosome complex > EXO9 core complex
